# Predicted complex DERL1-PGAP3
Organism: Homo sapiens
Complex Portal accession: CPX-17976

Components:
- PGAP3 (GPI-specific phospholipase A2-like PGAP3, UniProt Q96FM1)
- DERL1 (Derlin-1, UniProt Q9BUN8)

hu.MAP: huMAP3_00718.1
Evidence: machine learning method evidence used in automatic assertion (ECO:0008004)